MapMan bin: Protein homeostasis > proteolysis > serine-type peptidase activities > chloroplast Clp-type protease complex
Species: Carpinus fangiana
Database: MapMan bin assignment (PLAZA 5.0)
Identifier: 19.4.2.9
Parent bin: Protein homeostasis > proteolysis > serine-type peptidase activities
Child terms with annotated genes: Protein homeostasis > proteolysis > serine-type peptidase activities > chloroplast Clp-type protease complex > proteolytic core component ClpP1/3-6 (5); Protein homeostasis > proteolysis > serine-type peptidase activities > chloroplast Clp-type protease complex > non-proteolytic core component ClpR (2); Protein homeostasis > proteolysis > serine-type peptidase activities > chloroplast Clp-type protease complex > plant-specific stabilizing component ClpT (2); Protein homeostasis > proteolysis > serine-type peptidase activities > chloroplast Clp-type protease complex > chaperone component ClpC (1); Protein homeostasis > proteolysis > serine-type peptidase activities > chloroplast Clp-type protease complex > chaperone component ClpD (1); Protein homeostasis > proteolysis > serine-type peptidase activities > chloroplast Clp-type protease complex > adaptor component ClpS (1); Protein homeostasis > proteolysis > serine-type peptidase activities > chloroplast Clp-type protease complex > adaptor component ClpF (1)

Protein homeostasis > proteolysis > serine-type peptidase activities > chloroplast Clp-type protease complex > proteolytic core component ClpP1/3-6 (5):
Cfa012592, Cfa005020, Cfa007861, Cfa005784, Cfa016081

Protein homeostasis > proteolysis > serine-type peptidase activities > chloroplast Clp-type protease complex > non-proteolytic core component ClpR (2):
- Cfa012676
- Cfa006627

Protein homeostasis > proteolysis > serine-type peptidase activities > chloroplast Clp-type protease complex > plant-specific stabilizing component ClpT (2):
- Cfa012036
- Cfa008232

Protein homeostasis > proteolysis > serine-type peptidase activities > chloroplast Clp-type protease complex > chaperone component ClpC (1):
- Cfa018719

Protein homeostasis > proteolysis > serine-type peptidase activities > chloroplast Clp-type protease complex > chaperone component ClpD (1):
Cfa020946

Protein homeostasis > proteolysis > serine-type peptidase activities > chloroplast Clp-type protease complex > adaptor component ClpS (1):
Cfa019801

Protein homeostasis > proteolysis > serine-type peptidase activities > chloroplast Clp-type protease complex > adaptor component ClpF (1):
- Cfa008908
